Agmatine biosynthesis in Klebsiella pneumoniae subsp. ozaenae

Class: Amine and polyamine biosynthesis. Proteins placed by automatic annotation (unreviewed entries).

Sub-pathway: agmatine from L-arginine
Step 1 of 1: arginine decarboxylase (EC 4.1.1.19). Genes: speA (NCTC5050_00567, A0A377Z356)
  L-arginine + H(+) = agmatine + CO2 [RHEA:17641]
